Pathway: Protein export - Aedoeadaptatus ivorii
KEGG pathway piv03060
Organism: Aedoeadaptatus ivorii (Prokaryotes > Bacteria > other Bacillota > Aedoeadaptatus)
Projected from a reference pathway through KEGG orthologs, so not all of it need apply to this organism.
Class: Genetic Information Processing > Folding, sorting and degradation

The protein export is the active transport of proteins from the cytoplasm to the exterior of the cell, or to the periplasmic compartment in Gram-negative bacteria. The sec dependent pathway is the general protein export system that transports newly synthesized proteins into or across the cell membrane. The translocation channel is formed from a conserved trimeric membrane protein complex, called the Sec61/SecY complex. The twin-arginine translocation (Tat) pathway is another protein transport system that transports folded proteins in bacteria, archaea, and chloroplasts. Many Tat systems comprise three functionally different membrane proteins, TatA, TatB, and TatC, but TatA and TatE seem to have overlapping functions, with TatA having by far the more important role.

Genes:
  secY (NCTC13079_01231): preprotein translocase subunit SecY [K03076]
  secE (NCTC13079_01284): Preprotein translocase subunit secE [K03073]
  NCTC13079_00418: preprotein translocase subunit SecG [K03075]
  yajC (NCTC13079_00855): preprotein translocase subunit YajC [K03210]
  misCA (NCTC13079_01593): Stage III sporulation protein J [K03217]
  secA1 (NCTC13079_01086): preprotein translocase subunit SecA [K03070; EC 7.4.2.8]
  ffh (NCTC13079_00871): Fifty-four homolog [K03106; EC 3.6.5.4]
  ftsY (NCTC13079_00874): Cell division protein FtsY homolog [K03110]
  sipT (NCTC13079_01431): Signal peptidase I T [K03100; EC 3.4.21.89]
  sipS (NCTC13079_00569): Signal peptidase I S [K03100; EC 3.4.21.89]
  lspA (NCTC13079_00720): Lipoprotein signal peptidase [K03101; EC 3.4.23.36]
